Pathway: Glycine, serine and threonine metabolism - Nitrosomonas communis
KEGG pathway nco00260
Organism: Nitrosomonas communis (Prokaryotes > Bacteria > Betaproteobacteria > Nitrosomonas)
Projected from a reference pathway through KEGG orthologs, so not all of it need apply to this organism.
Class: Metabolism > Amino acid metabolism

Threonine biosynthesis, aspartate => homoserine => threonine (module M00018, complete in this genome):
1) L-Aspartate => 4-Phospho-L-aspartate. ATP + L-Aspartate <=> ADP + 4-Phospho-L-aspartate (R00480, EC 2.7.2.4). Catalysed by aspartate kinase: AAW31_13275.
2) 4-Phospho-L-aspartate => L-Aspartate 4-semialdehyde. L-Aspartate 4-semialdehyde + Orthophosphate + NADP+ <=> 4-Phospho-L-aspartate + NADPH + H+ (R02291, EC 1.2.1.11). Catalysed by aspartate-semialdehyde dehydrogenase: AAW31_15730.
3) L-Aspartate 4-semialdehyde <=> L-Homoserine. L-Homoserine + NAD+ <=> L-Aspartate 4-semialdehyde + NADH + H+ (R01773, EC 1.1.1.3). Catalysed by homoserine dehydrogenase: AAW31_16410. Alternatively: L-Homoserine + NADP+ <=> L-Aspartate 4-semialdehyde + NADPH + H+ (R01775, EC 1.1.1.3). Catalysed by homoserine dehydrogenase: AAW31_16410.
4) L-Homoserine => O-Phospho-L-homoserine. ATP + L-Homoserine <=> ADP + O-Phospho-L-homoserine (R01771, EC 2.7.1.39). Catalysed by homoserine kinase type II: AAW31_03445.
5) O-Phospho-L-homoserine => L-Threonine. O-Phospho-L-homoserine + H2O <=> L-Threonine + Orthophosphate (R01466, EC 4.2.3.1). Catalysed by threonine synthase: AAW31_16415.

Serine biosynthesis, glycerate-3P => serine (module M00020, complete in this genome):
1) 3-Phospho-D-glycerate <=> 3-Phosphonooxypyruvate. 3-Phospho-D-glycerate + NAD+ <=> 3-Phosphonooxypyruvate + NADH + H+ (R01513, EC 1.1.1.95). Catalysed by D-3-phosphoglycerate dehydrogenase / 2-oxoglutarate reductase: AAW31_15915, AAW31_16755.
2) 3-Phosphonooxypyruvate <=> O-Phospho-L-serine. O-Phospho-L-serine + 2-Oxoglutarate <=> 3-Phosphonooxypyruvate + L-Glutamate (R04173, EC 2.6.1.52). Catalysed by phosphoserine aminotransferase: AAW31_16750.
3) O-Phospho-L-serine => L-Serine. O-Phospho-L-serine + H2O <=> L-Serine + Orthophosphate (R00582, EC 3.1.3.3). Catalysed by phosphoserine phosphatase: AAW31_17720.

Glycine cleavage system (module M00621, complete in this genome):
1) Glycine + Lipoylprotein <=> [Protein]-S8-aminomethyldihydrolipoyllysine + CO2 (R03425, EC 1.4.4.2). Catalysed by glycine cleavage system P protein (glycine dehydrogenase) subunit 1: AAW31_14255; glycine cleavage system P protein (glycine dehydrogenase) subunit 2: AAW31_14260.
2) [Protein]-S8-aminomethyldihydrolipoyllysine + Tetrahydrofolate <=> Dihydrolipoylprotein + 5,10-Methylenetetrahydrofolate + Ammonia (R04125, EC 2.1.2.10). Catalysed by glycine cleavage system T protein (aminomethyltransferase): AAW31_14245.
3) Dihydrolipoylprotein => Lipoylprotein. Dihydrolipoylprotein + NAD+ <=> Lipoylprotein + NADH + H+ (R03815, EC 1.8.1.4). Catalysed by dihydrolipoyl dehydrogenase: AAW31_03535, AAW31_14310, AAW31_15560.
4) From the substrate of step 2: Glycine + Tetrahydrofolate => Ammonia + 5,10-Methylenetetrahydrofolate. Glycine + Tetrahydrofolate + NAD+ <=> 5,10-Methylenetetrahydrofolate + Ammonia + CO2 + NADH + H+ (R01221, EC 1.4.1.27). Catalysed by glycine cleavage system P protein (glycine dehydrogenase) subunit 1: AAW31_14255; glycine cleavage system P protein (glycine dehydrogenase) subunit 2: AAW31_14260; dihydrolipoyl dehydrogenase: AAW31_03535, AAW31_14310, AAW31_15560; glycine cleavage system T protein (aminomethyltransferase): AAW31_14245; glycine cleavage system H protein: AAW31_14250.

Further reactions:
  Glycine <=> L-Serine. 5,10-Methylenetetrahydrofolate + Glycine + H2O <=> Tetrahydrofolate + L-Serine (R00945, EC 2.1.2.1). Catalysed by glycine hydroxymethyltransferase: glyA (AAW31_16175).
  L-Serine => Pyruvate. L-Serine <=> Pyruvate + Ammonia (R00220, EC 4.3.1.17, 4.3.1.19). Catalysed by L-serine dehydratase: AAW31_02700; threonine dehydratase: AAW31_05520.
  Glycine <=> L-2-Amino-3-oxobutanoic acid. Acetyl-CoA + Glycine <=> CoA + L-2-Amino-3-oxobutanoic acid (R00371, EC 2.3.1.29). Catalysed by glycine C-acetyltransferase: AAW31_08650.
  Glycine <=> Glyoxylate. Glycine + 2-Oxoglutarate <=> Glyoxylate + L-Glutamate (R00372, EC 2.6.1.44). Catalysed by alanine-glyoxylate transaminase / serine-glyoxylate transaminase / serine-pyruvate transaminase: AAW31_05070.
  L-Threonine => 2-Oxobutanoate. L-Threonine <=> 2-Oxobutanoate + Ammonia (R00996, EC 4.3.1.19). Catalysed by threonine dehydratase: AAW31_05520.
  L-Serine <=> Hydroxypyruvate. L-Serine + Pyruvate <=> Hydroxypyruvate + L-Alanine (R00585, EC 2.6.1.51). Catalysed by alanine-glyoxylate transaminase / serine-glyoxylate transaminase / serine-pyruvate transaminase: AAW31_05070.
  L-Serine <=> Glycine. L-Serine + Glyoxylate <=> Hydroxypyruvate + Glycine (R00588, EC 2.6.1.45). Catalysed by alanine-glyoxylate transaminase / serine-glyoxylate transaminase / serine-pyruvate transaminase: AAW31_05070.
  L-Serine => Phosphatidylserine. CDP-diacylglycerol + L-Serine <=> CMP + Phosphatidylserine (R01800, EC 2.7.8.8). Catalysed by CDP-diacylglycerol---serine O-phosphatidyltransferase: AAW31_05555.
  L-Serine => L-Tryptophan. L-Serine + Indoleglycerol phosphate <=> L-Tryptophan + D-Glyceraldehyde 3-phosphate + H2O (R02722, EC 4.2.1.20). Catalysed by tryptophan synthase alpha chain: AAW31_15705; tryptophan synthase beta chain: AAW31_15710.
  D-Glycerate <=> Hydroxypyruvate. D-Glycerate + NAD+ <=> Hydroxypyruvate + NADH + H+ (R01388, EC 1.1.1.29). Catalysed by glycerate dehydrogenase: AAW31_13000.
  D-Glycerate => 2-Phospho-D-glycerate. D-Glycerate + ATP <=> 2-Phospho-D-glycerate + ADP (R08572, EC 2.7.1.165). Catalysed by glycerate 2-kinase: AAW31_00520.
  2-Phospho-D-glycerate <=> 3-Phospho-D-glycerate (R01518, EC 5.4.2.11). Catalysed by 2,3-bisphosphoglycerate-dependent phosphoglycerate mutase: gpmA (AAW31_07520), gpmA (AAW31_08010).

Modules complete in this genome:
  Serine biosynthesis, glycerate-3P => serine (M00020)
  Threonine biosynthesis, aspartate => homoserine => threonine (M00018)
  Glycine cleavage system (M00621)
